# Atrazine degradation - Pantoea jilinensis
KEGG pathway pji00791
Organism: Pantoea jilinensis (Prokaryotes > Bacteria > Enterobacteria > Pantoea)
Genes are placed on KEGG's reference pathway by orthology. The organism may not use every step.
Only part of this genome's gene assignments is listed here.
Class: Metabolism > Xenobiotics biodegradation and metabolism

## Reactions
- Urea => Urea-1-carboxylate. ATP + Urea + HCO3- <=> ADP + Orthophosphate + Urea-1-carboxylate (R00774, EC 6.3.4.6). Catalysed by urea/guanidine carboxylase: uca (KTJ90_16180), uca (KTJ90_20440).
- Urea-1-carboxylate => CO2. Urea-1-carboxylate + H2O <=> 2 CO2 + 2 Ammonia (R00005, EC 3.5.1.54). Catalysed by allophanate hydrolase: atzF (KTJ90_16175).
- ATP + Guanidine + HCO3- <=> ADP + Orthophosphate + Carboxyguanidine (R13626, EC 6.3.4.26). Catalysed by urea/guanidine carboxylase: uca.
